ORGLA01G0040900 targets (part 11 of 15)
Oryza glaberrima, PlantRegMap

Genes with the motif in their promoter, continued:
ORGLA04G0197700, ORGLA04G0193800, ORGLA12G0035100, EPlOGLG00000006863, EPlOGLG00000036011, ORGLA06G0282400, ORGLA01G0206000, ORGLA06G0083500, ORGLA04G0236600, ORGLA01G0279500, ORGLA03G0205700, ORGLA11G0004300, ORGLA11G0145900, EPlOGLG00000030411, ORGLA08G0159200, ORGLA11G0158800, EPlOGLG00000021305, ORGLA03G0040500, ORGLA03G0321000, ORGLA08G0150900, ORGLA02G0222700, ORGLA10G0149300, ORGLA06G0095000, ORGLA02G0104100, ORGLA02G0120000,
ORGLA06G0121500, ORGLA03G0045400, ORGLA03G0060600, EPlOGLG00000008085, ORGLA09G0122000, ORGLA06G0276700, EPlOGLG00000018801, ORGLA06G0153300, ORGLA11G0109000, EPlOGLG00000041100, ORGLA01G0295800, ORGLA12G0089000, ORGLA01G0179300, EPlOGLG00000036225, ORGLA06G0236700, ORGLA11G0017500, ORGLA01G0155800, ORGLA11G0020400, ORGLA08G0063900, EPlOGLG00000030051, EPlOGLG00000032447, ORGLA06G0089900, ORGLA01G0247900, ORGLA06G0048200, ORGLA04G0252300,
ORGLA02G0306400, ORGLA10G0096200, ORGLA04G0241300, ORGLA04G0243400, ORGLA01G0180100, ORGLA03G0061300, ORGLA05G0013400, EPlOGLG00000025942, ORGLA08G0042800, ORGLA04G0092800, ORGLA04G0158600, ORGLA09G0161200, ORGLA03G0219000, ORGLA07G0011800, EPlOGLG00000016580, EPlOGLG00000031514, ORGLA03G0385500, ORGLA03G0379900, ORGLA12G0018000, ORGLA08G0184800, EPlOGLG00000020119, ORGLA07G0042100, EPlOGLG00000024618, ORGLA12G0033200, ORGLA09G0086000,
ORGLA04G0168400, ORGLA11G0203000, ORGLA03G0219800, ORGLA03G0102200, ORGLA03G0044600, ORGLA06G0056800, ORGLA06G0222800, ORGLA02G0287400, ORGLA05G0082100, EPlOGLG00000019994, EPlOGLG00000004770, ORGLA11G0219000, ORGLA04G0149200, ORGLA03G0012600, ORGLA07G0250000, ORGLA02G0171000, EPlOGLG00000019422, ORGLA12G0161000, ORGLA01G0308500, EPlOGLG00000001667, ORGLA04G0098600, EPlOGLG00000029517, EPlOGLG00000037171, ORGLA07G0264700, ORGLA05G0182600,
ORGLA05G0137000, ORGLA10G0060900, EPlOGLG00000034484, EPlOGLG00000032568, ORGLA07G0144600, ORGLA01G0402100, ORGLA01G0138500, EPlOGLG00000033902, ORGLA04G0041600, ORGLA12G0196300, EPlOGLG00000033632, EPlOGLG00000006630, EPlOGLG00000001400, ORGLA09G0058200, ORGLA05G0108400, ORGLA01G0247400, ORGLA02G0054600, ORGLA07G0056700, ORGLA09G0030100, ORGLA02G0065800, EPlOGLG00000036809, ORGLA01G0253200, ORGLA09G0069400, ORGLA11G0188600, ORGLA07G0161500,
ORGLA04G0087100, ORGLA09G0166600, ORGLA07G0259900, ORGLA02G0107000, ORGLA01G0060500, ORGLA01G0181600, ORGLA11G0001900, EPlOGLG00000004171, EPlOGLG00000018797, ORGLA04G0168900, ORGLA07G0035900, EPlOGLG00000009785, EPlOGLG00000033436, ORGLA04G0072200, EPlOGLG00000002195, ORGLA07G0029900, ORGLA06G0180700, ORGLA06G0200700, ORGLA04G0173000, ORGLA04G0266400, ORGLA02G0305100, ORGLA07G0009700, ORGLA09G0038500, ORGLA01G0320000, ORGLA06G0012000,
EPlOGLG00000033987, EPlOGLG00000031114, EPlOGLG00000008656, ORGLA02G0252700, EPlOGLG00000034939, ORGLA01G0243700, ORGLA01G0040600, ORGLA04G0167300, ORGLA11G0016000, ORGLA01G0403200, ORGLA06G0164600, ORGLA01G0111400, ORGLA04G0226000, ORGLA05G0005600, ORGLA04G0202400, ORGLA09G0178000, ORGLA10G0097700, ORGLA03G0053900, EPlOGLG00000004111, ORGLA11G0001100, ORGLA01G0382600, ORGLA02G0243400, ORGLA03G0388100, EPlOGLG00000000162, ORGLA06G0174100,
ORGLA02G0051600, ORGLA07G0144200, ORGLA11G0204500, ORGLA03G0051700, ORGLA06G0242800, ORGLA11G0201800, ORGLA03G0219200, ORGLA08G0097800, ORGLA04G0138900, ORGLA11G0175000, EPlOGLG00000013972, ORGLA08G0216000, EPlOGLG00000004367, ORGLA02G0001000, ORGLA02G0215600, ORGLA05G0148200, EPlOGLG00000028491, EPlOGLG00000018105, ORGLA04G0011200, ORGLA01G0362400, ORGLA02G0305800, EPlOGLG00000033393, ORGLA01G0076000, ORGLA04G0241000, ORGLA02G0032000,
ORGLA07G0133300, ORGLA06G0139700, ORGLA03G0243800, EPlOGLG00000024455, ORGLA07G0125400, EPlOGLG00000026967, EPlOGLG00000022683, ORGLA06G0074300, ORGLA02G0226400, ORGLA06G0006800, ORGLA07G0157200, EPlOGLG00000014211, EPlOGLG00000003096, EPlOGLG00000031945, EPlOGLG00000022633, ORGLA01G0335200, ORGLA02G0003100, ORGLA01G0376100, ORGLA07G0246300, EPlOGLG00000036427, ORGLA11G0175100, ORGLA03G0050800, ORGLA01G0300800, ORGLA06G0180300, ORGLA07G0051400,
ORGLA07G0234400, ORGLA04G0034400, ORGLA01G0180900, EPlOGLG00000039443, ORGLA05G0064500, EPlOGLG00000018717, ORGLA07G0153000, ORGLA06G0071200, EPlOGLG00000010276, ORGLA04G0258300, EPlOGLG00000033905, ORGLA03G0290600, ORGLA08G0144800, EPlOGLG00000019758, ORGLA06G0080500, ORGLA11G0141400, ORGLA02G0271700, ORGLA01G0319100, ORGLA08G0165000, ORGLA09G0020900, ORGLA11G0116600, ORGLA12G0110600, ORGLA01G0057100, EPlOGLG00000022616, ORGLA06G0145500,
ORGLA06G0018700, EPlOGLG00000040255, ORGLA12G0013000, EPlOGLG00000040162, ORGLA03G0302700, ORGLA03G0196100, ORGLA04G0188000, EPlOGLG00000015012, EPlOGLG00000016905, ORGLA10G0009200, ORGLA04G0059500, ORGLA02G0095300, EPlOGLG00000027075, ORGLA03G0019800, ORGLA05G0126500, EPlOGLG00000036158, ORGLA11G0209600, ORGLA09G0026000, ORGLA08G0026400, ORGLA11G0123700, EPlOGLG00000018796, ORGLA06G0026300, ORGLA11G0048200, EPlOGLG00000005810, EPlOGLG00000001872,
ORGLA12G0033300, ORGLA07G0145900, EPlOGLG00000014806, ORGLA07G0235400, ORGLA06G0016900, ORGLA10G0108100, ORGLA07G0179500, EPlOGLG00000031342, EPlOGLG00000034581, ORGLA05G0058000, ORGLA10G0079100, EPlOGLG00000041139, ORGLA01G0156300, ORGLA05G0208500, ORGLA04G0111300, ORGLA04G0068500, ORGLA04G0133500, ORGLA03G0046600, ORGLA09G0121300, ORGLA04G0123400, ORGLA01G0327900, ORGLA01G0180200, EPlOGLG00000008516, ORGLA02G0151100, ORGLA06G0051800,
ORGLA11G0100000, ORGLA03G0052800, ORGLA01G0354500, ORGLA06G0230400, ORGLA07G0056300, ORGLA02G0222600, ORGLA03G0298700, ORGLA12G0167500, ORGLA06G0232900, ORGLA03G0129800, ORGLA03G0061100, ORGLA01G0087600, ORGLA07G0154600, EPlOGLG00000040661, ORGLA01G0304100, ORGLA11G0150300, EPlOGLG00000021379, ORGLA11G0199100, ORGLA01G0343600, ORGLA01G0210300, EPlOGLG00000017944, ORGLA09G0095400, ORGLA05G0228300, ORGLA01G0023000, ORGLA06G0141600,
ORGLA01G0159400, EPlOGLG00000001811, ORGLA06G0209300, EPlOGLG00000018699, ORGLA06G0037500, ORGLA03G0242300, EPlOGLG00000027885, ORGLA11G0157200, EPlOGLG00000009605, ORGLA11G0027900, ORGLA12G0119000, EPlOGLG00000026022, ORGLA08G0203000, ORGLA09G0109700, ORGLA06G0069500, ORGLA07G0075300, ORGLA12G0154500, ORGLA05G0011900, ORGLA02G0221700, ORGLA01G0111300, EPlOGLG00000008320, EPlOGLG00000039361, EPlOGLG00000009293, ORGLA08G0150200, ORGLA01G0179100,
ORGLA06G0209000, ORGLA06G0075700, ORGLA09G0136900, ORGLA02G0068500, ORGLA10G0006700, EPlOGLG00000031475, ORGLA02G0097900, ORGLA06G0188400, ORGLA05G0214300, ORGLA04G0195700, ORGLA02G0206000, ORGLA10G0013200, ORGLA06G0229700, EPlOGLG00000002157, ORGLA10G0132200, EPlOGLG00000021339, ORGLA03G0275400, ORGLA11G0118600, ORGLA12G0049700, EPlOGLG00000034122, EPlOGLG00000034454, ORGLA03G0082800, EPlOGLG00000001372, EPlOGLG00000009046, ORGLA08G0137300,
ORGLA11G0129700, EPlOGLG00000030586, ORGLA05G0049100, ORGLA12G0139600, ORGLA08G0122700, ORGLA01G0185300, EPlOGLG00000016443, ORGLA07G0028500, ORGLA02G0285500, ORGLA06G0129700, ORGLA07G0163300, ORGLA08G0068900, ORGLA04G0177800, ORGLA01G0264200, ORGLA05G0170800, ORGLA07G0040800, ORGLA01G0158600, ORGLA03G0316200, EPlOGLG00000033379, ORGLA08G0121100, EPlOGLG00000025219, ORGLA01G0029500, ORGLA03G0044800, ORGLA08G0219400, ORGLA03G0258400,
ORGLA02G0244800, ORGLA06G0246300, ORGLA03G0058500, ORGLA04G0030600, ORGLA06G0006600, ORGLA07G0105300, ORGLA05G0182700, ORGLA04G0149000, ORGLA03G0053000, ORGLA03G0165400, EPlOGLG00000002104, ORGLA03G0191300, ORGLA01G0024400, ORGLA01G0114000, EPlOGLG00000003064, ORGLA06G0008500, EPlOGLG00000015841, ORGLA07G0102300, ORGLA10G0146200, ORGLA10G0111100, ORGLA01G0067300, ORGLA02G0200000, EPlOGLG00000021899, ORGLA03G0042700, ORGLA08G0130000,
ORGLA02G0083700, ORGLA06G0102600, EPlOGLG00000018705, ORGLA08G0037500, ORGLA09G0162300, ORGLA05G0221500, EPlOGLG00000025021, EPlOGLG00000024277, ORGLA07G0016400, EPlOGLG00000031404, EPlOGLG00000019889, EPlOGLG00000033927, ORGLA05G0079000, ORGLA12G0114100, ORGLA03G0203900, ORGLA02G0032900, ORGLA07G0051700, EPlOGLG00000031546, ORGLA12G0133600, EPlOGLG00000020186, ORGLA05G0165500, ORGLA12G0157400, ORGLA06G0027000, ORGLA07G0218500, EPlOGLG00000019706,
ORGLA03G0042000, ORGLA05G0169300, EPlOGLG00000002542, EPlOGLG00000008903, ORGLA03G0265200, ORGLA12G0115100, ORGLA06G0264800, EPlOGLG00000028544, EPlOGLG00000004856, ORGLA07G0096100, ORGLA12G0096600, ORGLA01G0275500, EPlOGLG00000036978, ORGLA04G0077000, ORGLA04G0223600, ORGLA04G0087000, ORGLA10G0135500, ORGLA04G0046500, ORGLA01G0255500, ORGLA05G0064700, ORGLA01G0161400, ORGLA08G0137200, ORGLA05G0027900, ORGLA09G0106000, ORGLA01G0098200,
ORGLA02G0088800, ORGLA06G0212200, ORGLA03G0279900, EPlOGLG00000009242, ORGLA04G0197600, ORGLA01G0196300, ORGLA11G0111600, EPlOGLG00000017964, EPlOGLG00000008957, EPlOGLG00000038978, EPlOGLG00000040706, ORGLA01G0115900, ORGLA01G0223000, ORGLA02G0299400, ORGLA05G0206000, ORGLA07G0132300, ORGLA07G0041900, ORGLA12G0159200, ORGLA12G0052500, ORGLA02G0217500, ORGLA06G0223400, ORGLA04G0126500, ORGLA02G0161900, EPlOGLG00000032700, EPlOGLG00000041024,
ORGLA09G0150800, ORGLA01G0300000, ORGLA01G0373400, ORGLA05G0109500, ORGLA05G0008500, ORGLA04G0000900, ORGLA04G0007000, ORGLA10G0016000, ORGLA02G0199400, ORGLA06G0139200, ORGLA10G0068700, ORGLA08G0156100, ORGLA10G0167700, ORGLA03G0353800, EPlOGLG00000016796, EPlOGLG00000010920, ORGLA11G0165600, ORGLA02G0312700, ORGLA05G0211300, ORGLA09G0063100, ORGLA01G0368600, ORGLA03G0050400, ORGLA02G0359000, EPlOGLG00000025405, ORGLA09G0136000,
ORGLA02G0113200, ORGLA02G0198000, EPlOGLG00000040910, ORGLA06G0086800, ORGLA04G0173900, EPlOGLG00000033633, ORGLA10G0099200, ORGLA10G0092600, ORGLA07G0192900, ORGLA05G0077800, EPlOGLG00000022029, ORGLA12G0041300, ORGLA12G0029700, ORGLA04G0104300, EPlOGLG00000027128, ORGLA06G0144600, EPlOGLG00000004760, EPlOGLG00000022060, ORGLA09G0106700, ORGLA03G0192000, EPlOGLG00000005912, ORGLA03G0293500, ORGLA10G0066900, ORGLA02G0245500, ORGLA01G0371200,
ORGLA01G0395700, EPlOGLG00000033022, ORGLA02G0298900, EPlOGLG00000032302, ORGLA11G0172300, ORGLA10G0019100, ORGLA01G0044600, ORGLA02G0203400, ORGLA11G0077500, ORGLA06G0185100, ORGLA05G0114200, ORGLA04G0041700, ORGLA07G0118500, EPlOGLG00000015388, EPlOGLG00000035860, ORGLA08G0202700, ORGLA05G0039000, ORGLA07G0172200, ORGLA02G0224500, EPlOGLG00000001598, EPlOGLG00000029550, ORGLA05G0166700, ORGLA11G0169100, ORGLA01G0037300, EPlOGLG00000034408,
ORGLA08G0184900, ORGLA03G0403700, ORGLA10G0127400, ORGLA03G0078600, EPlOGLG00000035863, EPlOGLG00000025409, EPlOGLG00000024273, ORGLA05G0065200, ORGLA02G0021400, ORGLA04G0079900, EPlOGLG00000000522, EPlOGLG00000011651, EPlOGLG00000033639, ORGLA05G0130500, ORGLA11G0162200, EPlOGLG00000010077, ORGLA09G0173700, ORGLA03G0336200, ORGLA10G0123900, EPlOGLG00000003904, ORGLA03G0295900, ORGLA03G0012200, ORGLA08G0116400, ORGLA02G0234000, ORGLA07G0026000,
EPlOGLG00000032223, ORGLA09G0102500, ORGLA08G0185900, ORGLA02G0100100, EPlOGLG00000019559, ORGLA12G0044700, ORGLA09G0145200, EPlOGLG00000015559, ORGLA03G0196600, ORGLA08G0196400, ORGLA02G0172700, ORGLA12G0042500, ORGLA04G0247500, EPlOGLG00000031715, EPlOGLG00000009217, ORGLA08G0201900, ORGLA11G0033800, ORGLA07G0100200, ORGLA04G0184300, EPlOGLG00000040722, ORGLA02G0090700, ORGLA06G0164700, ORGLA07G0221500, EPlOGLG00000008032, ORGLA07G0008200,
ORGLA05G0163300, ORGLA12G0190900, ORGLA12G0077900, EPlOGLG00000018603, ORGLA01G0044800, ORGLA03G0053400, ORGLA04G0124200, EPlOGLG00000029418, EPlOGLG00000030453, ORGLA04G0027700, ORGLA04G0252500, ORGLA08G0034100, ORGLA02G0327900, ORGLA07G0123000, ORGLA06G0170300, EPlOGLG00000035980, ORGLA04G0246300, ORGLA01G0180000, EPlOGLG00000025862, ORGLA08G0132600, ORGLA01G0319900, EPlOGLG00000029432, EPlOGLG00000020190, ORGLA07G0164600, ORGLA12G0198300,
ORGLA06G0163700, EPlOGLG00000020278, ORGLA04G0253400, ORGLA02G0006600, ORGLA12G0106900, ORGLA09G0128200, ORGLA01G0055200, EPlOGLG00000040031, ORGLA05G0189900, ORGLA08G0188800, ORGLA08G0211000, ORGLA06G0290000, ORGLA02G0178900, ORGLA02G0089400, ORGLA01G0361200, EPlOGLG00000019651, ORGLA03G0286000, ORGLA01G0264600, ORGLA03G0175000, ORGLA03G0018400, EPlOGLG00000036386, EPlOGLG00000031454, ORGLA04G0196500, ORGLA07G0129600, ORGLA03G0304900,
EPlOGLG00000031421, ORGLA12G0173800, ORGLA07G0034000, ORGLA01G0180800, ORGLA07G0257900, EPlOGLG00000033866, EPlOGLG00000027065, ORGLA05G0110600, ORGLA11G0040400, EPlOGLG00000034394, ORGLA07G0243200, ORGLA07G0012000, EPlOGLG00000023971, EPlOGLG00000040653, EPlOGLG00000018645, ORGLA10G0084700, ORGLA03G0371600, ORGLA06G0249300, ORGLA09G0139700, ORGLA01G0259100, EPlOGLG00000022839, ORGLA01G0325400, ORGLA05G0224100, ORGLA02G0032500, ORGLA05G0057600,
EPlOGLG00000004659, ORGLA02G0031300, ORGLA09G0095200, EPlOGLG00000019846, EPlOGLG00000002489, ORGLA06G0175700, ORGLA03G0191100, ORGLA01G0138400, ORGLA05G0048200, ORGLA01G0273600, ORGLA01G0094600, EPlOGLG00000021707, EPlOGLG00000016188, ORGLA02G0145500, ORGLA01G0351400, EPlOGLG00000002004, ORGLA05G0067300, EPlOGLG00000039623, ORGLA05G0063500, ORGLA03G0235300, ORGLA03G0005900, ORGLA12G0107900, EPlOGLG00000030981, ORGLA03G0383300, ORGLA03G0402500,
EPlOGLG00000007465, ORGLA04G0255700, EPlOGLG00000001753, ORGLA10G0149200, ORGLA01G0025000, ORGLA12G0040700, EPlOGLG00000020610, ORGLA11G0021600, EPlOGLG00000014922, EPlOGLG00000012089, ORGLA04G0116100, ORGLA08G0065200, ORGLA06G0027800, EPlOGLG00000028678, ORGLA06G0178000, ORGLA03G0221900, ORGLA03G0055900, EPlOGLG00000018309, EPlOGLG00000034328, ORGLA03G0332000, ORGLA11G0050400, ORGLA12G0141900, ORGLA04G0220300, ORGLA05G0178700, ORGLA08G0179400,
ORGLA02G0173300, EPlOGLG00000024503, EPlOGLG00000011662, EPlOGLG00000001615, EPlOGLG00000025872, ORGLA01G0056700, ORGLA01G0196400, ORGLA02G0106900, ORGLA01G0030200, EPlOGLG00000031077, ORGLA03G0195100, ORGLA09G0090900, ORGLA07G0244900, ORGLA02G0077500, ORGLA01G0270300, ORGLA04G0216000, EPlOGLG00000027358, ORGLA10G0088700, MENG, EPlOGLG00000001475, ORGLA04G0028100, ORGLA02G0235200, ORGLA07G0056400, ORGLA12G0068400, ORGLA04G0001000,
ORGLA05G0072700, ORGLA09G0087900, ORGLA01G0274400, EPlOGLG00000032596, ORGLA01G0080900, ORGLA06G0006400, ORGLA02G0274000, ORGLA01G0120900, ORGLA02G0119100, EPlOGLG00000001967, EPlOGLG00000029442, EPlOGLG00000024181, ORGLA11G0158700, ORGLA08G0141500, ORGLA04G0133100, ORGLA02G0323500, ORGLA11G0219400, ORGLA02G0316300, ORGLA02G0129500, ORGLA01G0172700, EPlOGLG00000032229, ORGLA06G0107800, ORGLA04G0077800, ORGLA06G0142900, ORGLA07G0215800,
ORGLA05G0049300, ORGLA02G0001900, ORGLA07G0208400, EPlOGLG00000032641, ORGLA07G0189000, EPlOGLG00000002773, ORGLA04G0207800, EPlOGLG00000019381, ORGLA03G0294600, EPlOGLG00000000789, EPlOGLG00000027027, ORGLA05G0147500, ORGLA02G0214300, ORGLA11G0217100, ORGLA05G0180000, ORGLA06G0084000, ORGLA02G0091600, ORGLA08G0143700, ORGLA08G0161700, EPlOGLG00000038305, ORGLA01G0047100, ORGLA08G0023500, ORGLA11G0003000, ORGLA07G0123700, EPlOGLG00000034072,
PSD2, ORGLA12G0002900, ORGLA02G0231600, ORGLA11G0002100, ORGLA03G0269800, ORGLA04G0029700, ORGLA08G0050600, ORGLA07G0078100, ORGLA04G0153400, EPlOGLG00000019235, EPlOGLG00000002190, ORGLA09G0131400, ORGLA04G0021300, ORGLA10G0124400, EPlOGLG00000009939, ORGLA02G0052900, EPlOGLG00000001714, ORGLA07G0071200, EPlOGLG00000010524, EPlOGLG00000040077, ORGLA01G0256000, EPlOGLG00000007568, EPlOGLG00000022951, ORGLA01G0347000, EPlOGLG00000032313,
ORGLA08G0163800, EPlOGLG00000034239, ORGLA02G0066700, ORGLA09G0102300, ORGLA03G0194500, ORGLA04G0165300, ORGLA05G0072600, ORGLA01G0266500, ORGLA02G0181400, ORGLA12G0052900, ORGLA01G0187100, ORGLA05G0156900, ORGLA02G0311600, ORGLA06G0072300, EPlOGLG00000015279, EPlOGLG00000007459, ORGLA07G0023300, EPlOGLG00000038087, ORGLA03G0094500, EPlOGLG00000013794, ORGLA08G0167500, ORGLA01G0227200, ORGLA12G0184900, ORGLA04G0050300, ORGLA12G0088600,
EPlOGLG00000018697, ORGLA01G0194000, ORGLA07G0231900, ORGLA08G0200200, ORGLA03G0361300, ORGLA03G0287900, ORGLA04G0118800, ORGLA04G0187100, ORGLA11G0213700, ORGLA03G0201300, ORGLA07G0090500, ORGLA06G0210600, ORGLA04G0210800, ORGLA08G0001300, ORGLA07G0253000, ORGLA01G0254200, ORGLA10G0045000, EPlOGLG00000017240, EPlOGLG00000040098, ORGLA03G0056600, ORGLA02G0288600, ORGLA09G0054500, ORGLA07G0127600, ORGLA02G0113400, EPlOGLG00000001985,
ORGLA07G0021200, EPlOGLG00000025438, ORGLA12G0182200, EPlOGLG00000000268, ORGLA12G0126100, ORGLA03G0148600, ORGLA02G0095200, ORGLA01G0282500, ORGLA10G0044100, EPlOGLG00000004203, EPlOGLG00000008001, ORGLA08G0187600, ORGLA06G0068600, ORGLA06G0178200, ORGLA08G0120400, ORGLA02G0261900, ORGLA03G0210700, ORGLA01G0130400, EPlOGLG00000017638, ORGLA07G0217700, ORGLA12G0128500, ORGLA05G0132400, ORGLA09G0120000, ORGLA05G0139800, ORGLA02G0045400,
ORGLA10G0114500, ORGLA02G0047800, ORGLA11G0140800, ORGLA01G0299200, ORGLA03G0144200, ORGLA02G0357700, eif(iso)4g, ORGLA04G0190900, ORGLA11G0063000, EPlOGLG00000028609, EPlOGLG00000004450, ORGLA07G0196200, EPlOGLG00000031641, ORGLA03G0345900, ORGLA02G0013900, ORGLA07G0134300, ORGLA05G0003900, ORGLA08G0053700, EPlOGLG00000014775, ORGLA07G0186100, ORGLA02G0195100, ORGLA01G0215700, ORGLA12G0112100, ORGLA02G0024400, EPlOGLG00000007041,
ORGLA09G0067800, ORGLA04G0041500, ORGLA01G0249600, ORGLA12G0078200, ORGLA04G0239100, ORGLA10G0055500, ORGLA03G0199300, EPlOGLG00000018845, ORGLA12G0116900, EPlOGLG00000019121, EPlOGLG00000032284, EPlOGLG00000034560, ORGLA10G0020000, ORGLA03G0409700, ORGLA03G0006000, ORGLA01G0088500, EPlOGLG00000020019, ORGLA07G0250900, ORGLA10G0044900, ORGLA01G0155500, ORGLA06G0003200, EPlOGLG00000040227, ORGLA05G0069900, EPlOGLG00000016484, ORGLA06G0012900,
ORGLA06G0229100, ORGLA01G0386400, ORGLA01G0156400, ORGLA03G0338100, ORGLA04G0142000, ORGLA02G0101500, ORGLA12G0198200, ORGLA03G0199100, ORGLA02G0312200, EPlOGLG00000040976, ORGLA05G0193600, ORGLA08G0107000, EPlOGLG00000000994, ORGLA01G0091800, ORGLA02G0220800, ORGLA08G0144600, ORGLA05G0199200, ORGLA04G0234100, EPlOGLG00000040217, ORGLA08G0148500, ORGLA11G0212800, ORGLA07G0155900, EPlOGLG00000026972, ORGLA06G0014600, EPlOGLG00000038898,
EPlOGLG00000005721, ORGLA12G0169300, EPlOGLG00000020375, EPlOGLG00000002520, ORGLA06G0034600, ORGLA01G0272600, ORGLA08G0055000, ORGLA07G0176700, ORGLA12G0144700, ORGLA12G0028800, ORGLA06G0220700, ORGLA03G0177300, ORGLA01G0378500, ORGLA04G0046700, EPlOGLG00000018834, ORGLA03G0074000, EPlOGLG00000034298, ORGLA01G0177400, ORGLA07G0011700, ORGLA01G0056900, ORGLA07G0252000, EPlOGLG00000024432, EPlOGLG00000009288, ORGLA01G0244500, ORGLA03G0377800,
ORGLA12G0052100, ORGLA02G0010400, ORGLA07G0195500, ORGLA03G0363200, ORGLA12G0205200, ORGLA06G0148900, EPlOGLG00000024507, ORGLA03G0401700, ORGLA08G0011300, EPlOGLG00000036448, EPlOGLG00000001174, ORGLA01G0220300, ORGLA07G0039300, EPlOGLG00000038169, ORGLA07G0009000, ORGLA10G0117000, ORGLA01G0030000, EPlOGLG00000025976, ORGLA07G0180300, ORGLA04G0151100, ORGLA03G0052300, ORGLA06G0046800, ORGLA06G0067500, ORGLA04G0036100, ORGLA03G0312300,
ORGLA01G0041500, EPlOGLG00000007878, ORGLA03G0228000, ORGLA01G0302400, ORGLA11G0218500, ORGLA03G0279600, ORGLA08G0062400, ORGLA02G0327600, ORGLA03G0369700, EPlOGLG00000039522, ORGLA06G0174800, EPlOGLG00000029425, ORGLA01G0102400, ORGLA08G0059000, ORGLA02G0126800, ORGLA12G0066800, EPlOGLG00000005410, EPlOGLG00000031225, ORGLA05G0019700, ORGLA11G0183500, ORGLA01G0293000, ORGLA09G0140300, ORGLA11G0153400, ORGLA01G0181900, ORGLA01G0327200,
ORGLA07G0129200, ORGLA04G0148300, ORGLA07G0155000, ORGLA01G0247300, ORGLA02G0017300, ORGLA03G0144800, ORGLA01G0022600, ORGLA06G0200900, ORGLA07G0006700, ORGLA03G0352700, ORGLA11G0001500, ORGLA09G0039200, ORGLA09G0077400, ORGLA10G0094700, ORGLA01G0323800, ORGLA01G0179000, ORGLA10G0128300, EPlOGLG00000013136, EPlOGLG00000026301, ORGLA04G0160800, EPlOGLG00000013066, ORGLA01G0009900, ORGLA06G0138100, ORGLA10G0033700, ORGLA04G0281500,
EPlOGLG00000020151, ORGLA06G0096000, ORGLA04G0070100, EPlOGLG00000008359, ORGLA01G0346000, ORGLA08G0070900, ORGLA03G0329500, ORGLA05G0232700, ORGLA11G0120200, ORGLA03G0126500, EPlOGLG00000040982, ORGLA01G0400600, ORGLA05G0076100, EPlOGLG00000035500, ORGLA03G0068500, ORGLA09G0069100, ORGLA04G0139500, ORGLA03G0173100, ORGLA07G0072800, ORGLA08G0093900, ORGLA11G0185800, ORGLA10G0085300, ORGLA01G0179400, ORGLA09G0073400, EPlOGLG00000033784,
ORGLA02G0324800, ORGLA10G0092100, ORGLA12G0148900, EPlOGLG00000029895, ORGLA03G0096600, ORGLA02G0180500, ORGLA10G0140400, ORGLA08G0178800, EPlOGLG00000029422, ORGLA11G0138200, ORGLA02G0284600, EPlOGLG00000025725, ORGLA05G0164500, ORGLA06G0190400, ORGLA06G0075900, ORGLA12G0165200, ORGLA06G0010800, ORGLA07G0173000, EPlOGLG00000018569, ORGLA04G0207300, EPlOGLG00000014823, ORGLA03G0150500, EPlOGLG00000041173, EPlOGLG00000032725, ORGLA05G0053400,
EPlOGLG00000020058, ORGLA08G0076700, ORGLA09G0019300, ORGLA03G0093800, ORGLA08G0000500, ORGLA01G0375500, ORGLA05G0125900, ORGLA09G0167100, ORGLA07G0124500, ORGLA06G0117900, ORGLA01G0044500, ORGLA09G0078200, ORGLA07G0222800, ORGLA07G0175300, ORGLA04G0160400, EPlOGLG00000037605, ORGLA07G0220600, ORGLA01G0124000, EPlOGLG00000004019, EPlOGLG00000002218, EPlOGLG00000016438, ORGLA03G0312600, ORGLA01G0127300, EPlOGLG00000019326, ORGLA08G0079600,
ORGLA06G0227300, ORGLA02G0136800, ORGLA08G0104000, EPlOGLG00000006932, ORGLA08G0014000, ORGLA02G0011400, EPlOGLG00000019949, ORGLA07G0141600, ORGLA03G0028300, ORGLA01G0328000, ORGLA02G0175900, ORGLA03G0014800, EPlOGLG00000013864, ORGLA08G0097700, ORGLA08G0185000, ORGLA09G0133700, ORGLA03G0188700, EPlOGLG00000037577, ORGLA03G0276300, EPlOGLG00000015182, ORGLA01G0342700, ORGLA12G0094100, EPlOGLG00000009758, ORGLA04G0076700, ORGLA07G0165400,
EPlOGLG00000016582, EPlOGLG00000002696, ORGLA02G0238000, EPlOGLG00000001957, EPlOGLG00000031419, EPlOGLG00000037908, ORGLA04G0220600, ORGLA01G0209500, ORGLA06G0281800, ORGLA09G0121900, EPlOGLG00000027875, ORGLA05G0015700, ORGLA01G0099400, ORGLA11G0138000, ORGLA02G0055800, ORGLA07G0157600, ORGLA11G0046500, ORGLA03G0076600, ORGLA07G0179300, EPlOGLG00000037713, ORGLA09G0019100, ORGLA11G0015100, ORGLA08G0235400, EPlOGLG00000006551, ORGLA04G0228000,
ORGLA11G0141600, EPlOGLG00000020221, ORGLA07G0224100, ORGLA04G0124600, ORGLA09G0104700, EPlOGLG00000002304, ORGLA02G0161300, ORGLA05G0225800, ORGLA12G0165000, ORGLA02G0222300, ORGLA08G0177900, ORGLA04G0219100, ORGLA01G0098600, ORGLA04G0126900, ORGLA06G0286100, ORGLA03G0093400, EPlOGLG00000020676, ORGLA08G0013500, ORGLA01G0409100, ORGLA03G0030600, ORGLA12G0161500, ORGLA05G0051500, ORGLA09G0020000, ORGLA05G0151600, ORGLA08G0035900,
ORGLA04G0197200, ORGLA05G0137300, ORGLA06G0230800, ORGLA06G0150800, ORGLA05G0157300, ORGLA08G0015900, ORGLA01G0388700, ORGLA05G0093100, ORGLA07G0085600, ORGLA08G0064600, ORGLA05G0048800, ORGLA12G0049100, ORGLA08G0031500, EPlOGLG00000003176, EPlOGLG00000003998, EPlOGLG00000016021, ORGLA03G0128500, EPlOGLG00000009152, ORGLA08G0172600, ORGLA06G0011900, ORGLA03G0196800, ORGLA08G0013000, ORGLA08G0166200, ORGLA11G0022500, ORGLA03G0387700,
ORGLA04G0265200, ORGLA02G0073300, EPlOGLG00000024019, ORGLA08G0112400, EPlOGLG00000020017, ORGLA05G0235900, ORGLA05G0005000, ORGLA02G0221600, ORGLA03G0071500, ORGLA06G0056200, ORGLA04G0130300, EPlOGLG00000022313, ORGLA09G0023300, ORGLA09G0162200, ORGLA03G0291000, ORGLA07G0247700, ORGLA05G0089800, ORGLA11G0163500, EPlOGLG00000009040, ORGLA02G0023800, ORGLA01G0273700, ORGLA01G0295200, EPlOGLG00000004765, ORGLA12G0093200, ORGLA05G0152000,
EPlOGLG00000034358, EPlOGLG00000022934, EPlOGLG00000014518, ORGLA06G0181100, ORGLA11G0011700, EPlOGLG00000018289, ORGLA12G0189600, ORGLA07G0156900, ORGLA02G0281800, ORGLA05G0026400, ORGLA03G0063400, ORGLA11G0108000, ORGLA06G0035500, ORGLA01G0079900, ORGLA09G0114900, EPlOGLG00000036140, EPlOGLG00000038101, ORGLA09G0105900, ORGLA05G0053200, ORGLA06G0038400, ORGLA10G0123100, ORGLA05G0190600, ORGLA02G0164400, ORGLA01G0218000, ORGLA08G0230100,
EPlOGLG00000040656, ORGLA12G0136400, ORGLA01G0231100, ORGLA09G0180600, ORGLA05G0231500, ORGLA08G0190400, ORGLA04G0129500, EPlOGLG00000011812, EPlOGLG00000024593, ORGLA07G0114100, ORGLA04G0234700, EPlOGLG00000021098, EPlOGLG00000001848, EPlOGLG00000039352, ORGLA11G0058900, EPlOGLG00000024607, ORGLA03G0078300, ORGLA02G0031800, EPlOGLG00000031469, ORGLA05G0172900, ORGLA06G0017900, ORGLA07G0042500, ORGLA01G0331600, ORGLA06G0079000, ORGLA03G0261500,
ORGLA03G0402900, ORGLA03G0361400, ORGLA11G0086400, ORGLA10G0039100, ORGLA08G0152700, ORGLA04G0265900, ORGLA11G0011000, ORGLA04G0058400, ORGLA12G0200900, ORGLA04G0198100, ORGLA01G0205700, ORGLA08G0031900, ORGLA05G0027500, ORGLA09G0073000, EPlOGLG00000014896, ORGLA11G0040500, ORGLA11G0167900, EPlOGLG00000016300, ORGLA02G0030900, ORGLA01G0102500, ORGLA10G0054100, EPlOGLG00000029183, EPlOGLG00000015836, EPlOGLG00000039188, ORGLA06G0093600,
ORGLA08G0091300, ORGLA08G0028900, ORGLA01G0096000, ORGLA07G0131100, ORGLA07G0102500, EPlOGLG00000001853, ORGLA02G0033700, ORGLA01G0114200, ORGLA09G0053200, ORGLA06G0008100, ORGLA02G0061600, ORGLA12G0127600, ORGLA08G0148200, ORGLA03G0355700, ORGLA01G0049200, ORGLA03G0326800, EPlOGLG00000032603, ORGLA07G0127700, ORGLA01G0093200, ORGLA04G0129900, ORGLA07G0192100, ORGLA12G0112400, EPlOGLG00000006094, EPlOGLG00000027791, EPlOGLG00000023965,
EPlOGLG00000014505, ORGLA02G0089800, ORGLA03G0070400, ORGLA03G0109700, ORGLA05G0229500, ORGLA10G0106900, ORGLA01G0204800, EPlOGLG00000024471, ORGLA09G0144000, ORGLA02G0074300, ORGLA02G0047300, ORGLA03G0036500, ORGLA02G0029700, ORGLA09G0001000, ORGLA02G0058800, ORGLA07G0250100, EPlOGLG00000040648, ORGLA11G0184900, EPlOGLG00000032254, ORGLA01G0178600, ORGLA01G0181800, ORGLA07G0064800, EPlOGLG00000007078, ORGLA02G0053100, EPlOGLG00000001702,
ORGLA10G0146900, ORGLA07G0171000, EPlOGLG00000004890, ORGLA06G0153000, ORGLA03G0020100, EPlOGLG00000026508, ORGLA03G0027100, EPlOGLG00000019384, ORGLA09G0032600, ORGLA03G0374500, ORGLA06G0166600, EPlOGLG00000020257, ORGLA10G0033100, ORGLA03G0309300, ORGLA06G0168700, EPlOGLG00000001827, ORGLA09G0114700, EPlOGLG00000020985, ORGLA12G0000200, ORGLA12G0027000, ORGLA08G0015700, EPlOGLG00000022653, ORGLA03G0167000, ORGLA12G0045500, ORGLA01G0146100,
ORGLA03G0220700, ORGLA07G0027800, EPlOGLG00000033768, EPlOGLG00000033583, ORGLA08G0222900, ORGLA04G0003700, ORGLA01G0342200, ORGLA06G0199600, ORGLA08G0107300, ORGLA12G0126000, ORGLA04G0122400, ORGLA03G0234100, ORGLA02G0038100, EPlOGLG00000007736, EPlOGLG00000009776, EPlOGLG00000034881, ORGLA04G0265100, EPlOGLG00000036726, ORGLA11G0106000, ORGLA10G0129500, ORGLA03G0286500, ORGLA06G0051700, ORGLA05G0225300, EPlOGLG00000034225, ORGLA12G0059700,
EPlOGLG00000036817, ORGLA09G0031700, EPlOGLG00000001176, ORGLA03G0169000, ORGLA06G0169800, ORGLA02G0322100, ORGLA09G0053700, EPlOGLG00000000725, ORGLA03G0034400, ORGLA01G0153700, ORGLA07G0092200, ORGLA01G0299100, ORGLA05G0172300, ORGLA12G0006100, ORGLA07G0245300, EPlOGLG00000034286, ORGLA01G0359300, EPlOGLG00000016687, ORGLA01G0046800, EPlOGLG00000030087, EPlOGLG00000018589, ORGLA03G0356500, ORGLA07G0154000, EPlOGLG00000016644, ORGLA05G0151200
